# Secondary metabolism > terpenoids > carotenoid biosynthesis > xanthophylls > carotenoid hydroxylase activities

Organism: Chlamydomonas reinhardtii
Source: MapMan bin assignment (PLAZA 5.0)

Secondary metabolism > terpenoids > carotenoid biosynthesis > xanthophylls > carotenoid hydroxylase activities > carotenoid beta-ring hydroxylase (BCH) (1):
CHLRE_04g215050v5

Secondary metabolism > terpenoids > carotenoid biosynthesis > xanthophylls > carotenoid hydroxylase activities > carotenoid beta-ring hydroxylase (LUT5) (1):
CHLRE_02g142266v5

Secondary metabolism > terpenoids > carotenoid biosynthesis > xanthophylls > carotenoid hydroxylase activities > carotenoid epsilon-ring hydroxylase (LUT1) (1):
CHLRE_08g373100v5

Identifier: 9.1.6.2.1
Parent bin: Secondary metabolism > terpenoids > carotenoid biosynthesis > xanthophylls
Child terms with annotated genes: Secondary metabolism > terpenoids > carotenoid biosynthesis > xanthophylls > carotenoid hydroxylase activities > carotenoid beta-ring hydroxylase (BCH) (1); Secondary metabolism > terpenoids > carotenoid biosynthesis > xanthophylls > carotenoid hydroxylase activities > carotenoid beta-ring hydroxylase (LUT5) (1); Secondary metabolism > terpenoids > carotenoid biosynthesis > xanthophylls > carotenoid hydroxylase activities > carotenoid epsilon-ring hydroxylase (LUT1) (1)
